Redox homeostasis > tocopherol biosynthesis > gamma-tocopherol methyltransferase (VTE4/TMT)
Chenopodium quinoa, MapMan bin assignment (MapMan store resource 546)

Identifier: 10.6.6
Parent bin: Redox homeostasis > tocopherol biosynthesis

Genes assigned to this bin (2):
- aur62002095-ra
- aur62028213-ra
